# Galactose metabolism - Anoxybacteroides amylolyticum
KEGG pathway aamy00052
Organism: Anoxybacteroides amylolyticum (Prokaryotes > Bacteria > Bacilli > Anoxybacteroides)
Genes are placed on KEGG's reference pathway by orthology. The organism may not use every step.
Class: Metabolism > Carbohydrate metabolism

## Galactose degradation, Leloir pathway, galactose => alpha-D-glucose-1P (module M00632, complete in this genome)
(1) D-Galactose <=> alpha-D-Galactose (R10619, EC 5.1.3.3). Catalysed by aldose 1-epimerase: GFC30_2160.
(2) alpha-D-Galactose => alpha-D-Galactose 1-phosphate. ATP + alpha-D-Galactose <=> ADP + alpha-D-Galactose 1-phosphate (R01092, EC 2.7.1.6). Catalysed by galactokinase: galK (GFC30_2338).
(3) alpha-D-Galactose 1-phosphate + UDP-glucose <=> UDP-alpha-D-galactose + D-Glucose 1-phosphate. UDP-glucose + alpha-D-Galactose 1-phosphate <=> D-Glucose 1-phosphate + UDP-alpha-D-galactose (R00955, EC 2.7.7.12). Catalysed by UDPglucose--hexose-1-phosphate uridylyltransferase: galT (GFC30_2336).
(4) UDP-alpha-D-galactose <=> UDP-glucose. UDP-glucose <=> UDP-alpha-D-galactose (R00291, EC 5.1.3.2). Catalysed by UDP-glucose 4-epimerase: galE (GFC30_2337).

## Further reactions
D-Tagatose 6-phosphate <=> D-Tagatose 1,6-bisphosphate. D-Tagatose 6-phosphate + ATP <=> D-Tagatose 1,6-bisphosphate + ADP (R03236, EC 2.7.1.11). Catalysed by 6-phosphofructokinase 1: pfkA (GFC30_3053).
D-Tagatose 6-phosphate <=> D-Tagatose 1,6-bisphosphate. CTP + D-Tagatose 6-phosphate <=> CDP + D-Tagatose 1,6-bisphosphate (R03237, EC 2.7.1.11). Catalysed by 6-phosphofructokinase 1: pfkA.
D-Tagatose 6-phosphate <=> D-Tagatose 1,6-bisphosphate. UTP + D-Tagatose 6-phosphate <=> UDP + D-Tagatose 1,6-bisphosphate (R03238, EC 2.7.1.11). Catalysed by 6-phosphofructokinase 1: pfkA.
D-Tagatose 6-phosphate <=> D-Tagatose 1,6-bisphosphate. ITP + D-Tagatose 6-phosphate <=> IDP + D-Tagatose 1,6-bisphosphate (R03239, EC 2.7.1.11). Catalysed by 6-phosphofructokinase 1: pfkA.
alpha-D-Glucose <=> alpha-D-Glucose 6-phosphate. ATP + alpha-D-Glucose <=> ADP + alpha-D-Glucose 6-phosphate (R01786, EC 2.7.1.2). Catalysed by glucokinase: glcK (GFC30_2637).
Galactan => D-Galactose. Galactan + H2O <=> D-Galactose + Galactan (R01105, EC 3.2.1.23). Catalysed by beta-galactosidase: GFC30_2335.
Sucrose => D-Glucose + D-Fructose. Sucrose + H2O <=> D-Fructose + D-Glucose (R00801, EC 3.2.1.10, 3.2.1.20, 3.2.1.26). Catalysed by oligo-1,6-glucosidase: malL (GFC30_1665), malL (GFC30_299); alpha-glucosidase: gsj (GFC30_994); beta-fructofuranosidase: GFC30_1664.
Raffinose => Melibiose. Raffinose + H2O <=> Melibiose + D-Fructose (R02410, EC 3.2.1.26). Catalysed by beta-fructofuranosidase: GFC30_1664.
Stachyose => D-Gal alpha 1->6D-Gal alpha 1->6D-Glucose. Stachyose + H2O <=> D-Gal alpha 1->6D-Gal alpha 1->6D-Glucose + D-Fructose (R03635, EC 3.2.1.26). Catalysed by beta-fructofuranosidase: GFC30_1664.
D-Glucose 1-phosphate <=> UDP-glucose. UTP + D-Glucose 1-phosphate <=> Diphosphate + UDP-glucose (R00289, EC 2.7.7.9). Catalysed by UTP--glucose-1-phosphate uridylyltransferase: galU (GFC30_489).
D-Glucose 1-phosphate <=> alpha-D-Glucose 6-phosphate (R00959, EC 5.4.2.2). Catalysed by phosphoglucomutase: pgcA (GFC30_955).

## Modules complete in this genome
Galactose degradation, Leloir pathway, galactose => alpha-D-glucose-1P (M00632)
UDP-Gal biosynthesis, Gal => UDP-Gal (M00554)
